A KEGG organism pathway
Organism: Oceanobacillus oncorhynchi (Prokaryotes > Bacteria > Bacilli > Oceanobacillus)
Genes are placed on KEGG's reference pathway by orthology. The organism may not use every step.

Reactions:
Succinate + Quinone => Fumarate + Hydroquinone. Quinone + Succinate <=> Hydroquinone + Fumarate (R02164, EC 1.3.5.1). Catalysed by succinate dehydrogenase flavoprotein subunit: sdhA (NP440_13005); succinate dehydrogenase iron-sulfur subunit: sdhB (NP440_13000); succinate dehydrogenase cytochrome b subunit: NP440_13010.

Other genes on the map:
NP440_13285: NAD(P)/FAD-dependent oxidoreductase [K03885; EC 1.6.5.9]
NP440_16735: FAD-dependent oxidoreductase [K03885; EC 1.6.5.9]
NP440_20850: FAD-dependent oxidoreductase [K03885; EC 1.6.5.9]
NP440_07310: FAD-dependent oxidoreductase [K03885; EC 1.6.5.9]
NP440_12030: ubiquinol-cytochrome c reductase iron-sulfur subunit [K03886; EC 7.1.1.8]
NP440_12025: cytochrome b6 [K03887; EC 7.1.1.8]
NP440_12020: c-type cytochrome [K03888; EC 7.1.1.8]
cyoE (NP440_07865): heme o synthase [K02257; EC 2.5.1.141]
cyoE (NP440_15450): heme o synthase [K02257; EC 2.5.1.141]
cyoE (NP440_18975): heme o synthase [K02257; EC 2.5.1.141]
ctaF (NP440_15430): cytochrome c oxidase subunit IVB [K02277; EC 7.1.1.9]
NP440_15435: cytochrome (ubi)quinol oxidase subunit III [K02276; EC 7.1.1.9]
NP440_11895: b(o/a)3-type cytochrome-c oxidase subunit 1 [K02274; EC 7.1.1.9]
ctaD (NP440_15440): cytochrome c oxidase subunit I [K02274; EC 7.1.1.9]
coxB (NP440_15445): cytochrome c oxidase subunit II [K02275; EC 7.1.1.9]
NP440_15455: heme A synthase [K02259; EC 1.17.99.9]
qoxC (NP440_16335): cytochrome aa3 quinol oxidase subunit III [K02828; EC 7.1.1.5]
qoxB (NP440_16330): cytochrome aa3 quinol oxidase subunit I [K02827; EC 7.1.1.5]
qoxA (NP440_16325): cytochrome aa3 quinol oxidase subunit II [K02826; EC 7.1.1.5]
NP440_10585: cytochrome ubiquinol oxidase subunit I [K00425; EC 7.1.1.7]
NP440_10580: cytochrome d ubiquinol oxidase subunit II [K00426; EC 7.1.1.7]
atpA (NP440_20165): F0F1 ATP synthase subunit alpha [K02111; EC 7.1.2.2, 7.2.2.1]
atpD (NP440_20155): F0F1 ATP synthase subunit beta [K02112; EC 7.1.2.2, 7.2.2.1]
atpG (NP440_20160): ATP synthase F1 subunit gamma [K02115]
NP440_20170: F0F1 ATP synthase subunit delta [K02113]
NP440_20150: F0F1 ATP synthase subunit epsilon [K02114]
atpB (NP440_20185): F0F1 ATP synthase subunit A [K02108]
NP440_20175: F0F1 ATP synthase subunit B [K02109]
atpE (NP440_20180): F0F1 ATP synthase subunit C [K02110]
NP440_10460: manganese-dependent inorganic pyrophosphatase [K15986; EC 3.6.1.1]
ppaX (NP440_17695): pyrophosphatase PpaX [K06019; EC 3.6.1.1]
NP440_18640: RNA degradosome polyphosphate kinase [K00937; EC 2.7.4.1]

Name of this pathway: Oxidative phosphorylation - Oceanobacillus oncorhynchi
KEGG pathway oon00190
Class: Metabolism > Energy metabolism

Modules complete in this genome:
Cytochrome bc1 complex respiratory unit (M00151)
Cytochrome c oxidase, prokaryotes (M00155)
Cytochrome aa3-600 menaquinol oxidase (M00416)
F-type ATPase, prokaryotes and chloroplasts (M00157)
